Phytohormone action > jasmonic acid > perception and signal transduction
Spirodela polyrhiza, MapMan bin assignment (PLAZA 5.0)

Identifier: 11.7.2
Parent bin: Phytohormone action > jasmonic acid
Child terms with annotated genes: Phytohormone action > jasmonic acid > perception and signal transduction > receptor complex (3)

Phytohormone action > jasmonic acid > perception and signal transduction > receptor complex (3):
Spipo29G0027900, Spipo2G0030100, Spipo6G0077000
